Organism: Cardamine hirsuta
Source: MapMan bin assignment (PLAZA 5.0)

Genes assigned to this bin (1):
- CARHR156540

MapMan bin: Cellular respiration > oxidative phosphorylation > cytochrome c oxidase complex > accessory assembly components > component COX14
Identifier: 2.4.5.2.2
Parent bin: Cellular respiration > oxidative phosphorylation > cytochrome c oxidase complex > accessory assembly components
